RNA processing > organelle machinery > post-transcriptional gene expression regulation > plastidial RNA processing factor (SVR7)
Actinidia chinensis, MapMan bin assignment (PLAZA 5.0)

Identifier: 16.11.5.9
Parent bin: RNA processing > organelle machinery > post-transcriptional gene expression regulation

Genes assigned to this bin (1):
- Actinidia02289
